Urea degradation in BD1-7 clade bacterium

Class: Nitrogen metabolism. Proteins placed by automatic annotation (unreviewed entries).

Sub-pathway: CO(2) and NH(3) from urea (urease route)
Step 1 of 1: urease (EC 3.5.1.5). Genes: ureB (OPDIPICF_02097, A0A5S9QI32), ureC1 (OPDIPICF_02098, A0A5S9QJP0), ureA (OPDIPICF_02096, A0A5S9QU09)
  urea + 2 H2O + H(+) = hydrogencarbonate + 2 NH4(+) [RHEA:20557]
